Organism: Falsirhodobacter algicola. Proteins placed by automatic annotation (unreviewed entries).

Sub-pathway: phenylpyruvate from prephenate
Step 1 of 1: prephenate dehydratase (EC 4.2.1.51). Genes: GR316_06165 (A0A8J8MSC6)
  prephenate + H(+) = 3-phenylpyruvate + CO2 + H2O [RHEA:21648]

Pathway: L-phenylalanine biosynthesis (amino-acid biosynthesis) in Falsirhodobacter algicola.
